AFO targets
Arabidopsis thaliana, PlantRegMap

Transcription factor gene: AT2G45190

Targets with a motif in open or footprinted chromatin (95):
2-Cys Prx B, ABCC5, ABCE1, ADF2, AIF1, AIP3, AMSH3, AOR, APR2, APRL5, AT1G03290, AT1G07175, AT1G09010, AT1G10720, AT1G13520, AT1G13910, AT1G18390, AT1G23750, AT1G29020, AT1G50180, AT1G55750, AT1G69430, AT1G69900, AT1G77800, AT2G31370,
AT2G35470, AT2G35480, AT2G35820, AT2G36571, AT2G37478, AT2G37480, AT2G40480, AT2G41820, AT2G45670, AT3G05425, AT3G05430, AT3G08840, AT3G09860, AT3G12290, AT3G15110, AT3G15115, AT3G15420, AT3G15430, AT3G45310, AT3G53930, AT3G56080, AT3G56200, AT3G58540, AT4G11876, AT4G17765,
AT4G19500, AT4G38060, AT4G38690, AT5G01110, AT5G01120, AT5G03460, AT5G03870, AT5G06280, AT5G06740, AT5G11225, AT5G45290, AT5G47190, AT5G52880, AT5G53640, AT5G53650, AT5G62865, ATN1, CIPK21, CNX1, CPK13, CRK, DL1, GATA2, Hrd1B, HST,
MYB121, NDB2, NF-YA2, NF-YA6, PAP2, PDS3, PIP1;5, PIP5K1, PPDK, PUB14, RBR1, RHF1A, ROPGEF4, RRTF1, SDG21, SHA, SUE4, UBC8, UBQ3, WNK1
